16S rRNA modification in Lactiplantibacillus plantarum ZJ316

Genome GCF_000338115.2 (Bacilli); 11 of 16 orthologous groups present.

- RsmA, 16S rRNA A1518 and A1519 N6-dimethyltransferase RsmA/KsgA/DIM1 (COG0030; EC 2.1.1.182): ZJ316_RS02970 (WP_015379803.1, 296 aa)
- RsmB, 16S rRNA C967 or C1407 C5-methylase, RsmB/RsmF family (COG0144; EC 2.1.1.176): ZJ316_RS07780 (WP_015380274.1, 447 aa), ZJ316_RS08275 (WP_015380324.1, 455 aa)
- RsmC, 16S rRNA G1207 or 23S rRNA G1835 methylase RsmC/RlmG (COG2813; EC 2.1.1.172;EC 2.1.1.174): ZJ316_RS03690 (WP_015379865.1, 202 aa)
- RsmD, 16S rRNA G966 N2-methylase RsmD (COG0742; EC 2.1.1.171): ZJ316_RS10230 (WP_015380529.1, 187 aa)
- RsmE, 16S rRNA U1498 N3-methylase RsmE (COG1385; EC 2.1.1.193): ZJ316_RS09405 (WP_003640698.1, 250 aa)
- RsmG, 16S rRNA G527 N7-methylase RsmG (COG0357; EC 2.1.1.170): ZJ316_RS14565 (WP_015380978.1, 244 aa)
- RmsH, 16S rRNA C1402 N4-methylase RsmH (COG0275; EC 2.1.1.199): ZJ316_RS10490 (WP_003645938.1, 319 aa)
- RsmI, 16S rRNA C1402 (ribose-2'-O) methylase RsmI (COG0313; EC 2.1.1.198): ZJ316_RS03740 (WP_015379868.1, 298 aa)
- RimM, 16S rRNA maturation factor RimM (COG0806): ZJ316_RS07875 (WP_003645145.1, 174 aa)
- RsuA, 16S rRNA U516 or 23S rRNA U2605 pseudouridylate synthase RsuA (COG1187; EC 5.4.99.19): ZJ316_RS06470 (WP_003643178.1, 246 aa), ZJ316_RS08935 (WP_003640595.1, 238 aa)
- YbeY, 16S rRNA maturation RNase YbeY (COG0319): ZJ316_RS09315 (WP_003640681.1, 159 aa)
Not found in this genome: IMP4 (COG2136), Nop10 (COG2260), Tsr3 (COG2042), GAR1 (COG3277), RlmE (COG0293)
